A KEGG organism pathway
Organism: Methanocaldococcus vulcanius (Prokaryotes > Archaea > Methanobacteriota > Methanocaldococcus)
Derived from the reference map by orthology, which does not show that the pathway is active here.

## Reactions
* 1D-myo-Inositol 3-phosphate => myo-Inositol. 1D-myo-Inositol 3-phosphate + H2O <=> myo-Inositol + Orthophosphate (R01187, EC 3.1.3.25). Catalysed by myo-inositol-1(or 4)-monophosphatase: Metvu_1107.
* Inositol 1-phosphate => myo-Inositol. Inositol 1-phosphate + H2O <=> myo-Inositol + Orthophosphate (R01185, EC 3.1.3.25). Catalysed by myo-inositol-1(or 4)-monophosphatase: Metvu_1107.
* Glycerone phosphate => D-Glyceraldehyde 3-phosphate. D-Glyceraldehyde 3-phosphate <=> Glycerone phosphate (R01015, EC 5.3.1.1). Catalysed by triosephosphate isomerase (TIM): Metvu_1713.
* myo-Inositol 4-phosphate => myo-Inositol. myo-Inositol 4-phosphate + H2O <=> myo-Inositol + Orthophosphate (R01186, EC 3.1.3.25). Catalysed by myo-inositol-1(or 4)-monophosphatase: Metvu_1107.

Name of this pathway: Inositol phosphate metabolism - Methanocaldococcus vulcanius
KEGG pathway mvu00562
Class: Metabolism > Carbohydrate metabolism
